RNA polymerase - Leptotrichia buccalis
KEGG pathway lba03020
Organism: Leptotrichia buccalis (Prokaryotes > Bacteria > Fusobacteriota > Leptotrichia)
Genes are placed on KEGG's reference pathway by orthology. The organism may not use every step.
Class: Genetic Information Processing > Transcription

[Genes]
  Lebu_1892: DNA-directed RNA polymerase, beta subunit [K03043; EC 2.7.7.6]
  Lebu_1890: DNA-directed RNA polymerase, beta' subunit [K03046; EC 2.7.7.6]
  Lebu_2009: DNA-directed RNA polymerase, alpha subunit [K03040; EC 2.7.7.6]
  Lebu_0136: hypothetical protein [K03048]
